Cationic antimicrobial peptide (CAMP) resistance - Helicobacter winghamensis
KEGG pathway hwi01503
Organism: Helicobacter winghamensis (Prokaryotes > Bacteria > Campylobacterota > Helicobacter)
The steps and any description are KEGG's general ones. This genome's genes are matched to them by orthology.
Class: Human Diseases > Drug resistance: antimicrobial

## Interactions and regulation (reference wiring, genes placed by orthology)
* Key: -> activation, -| inhibition, => induced expression, =| repressed expression, --- binding, -+- dissociation, ..> indirect effect, -/- lost interaction, ... state change.
* lpxA -> KDO2-lipid A
* A0Z60_08015 [dltC] --- D-Alanine

## Genes
* lpxA (A0Z60_06060): acyl-ACP--UDP-N-acetylglucosamine O-acyltransferase [K00677; EC 2.3.1.129]
* A0Z60_05210: N-acetylmuramoyl-L-alanine amidase [K01448; EC 3.5.1.28]
* A0Z60_06475: DegQ family serine endoprotease [K04771; EC 3.4.21.107]
* A0Z60_08015: hypothetical protein [K14188; EC 6.1.1.13]
